Butanoate metabolism - Dietzia timorensis
KEGG pathway dtm00650
Organism: Dietzia timorensis (Prokaryotes > Bacteria > Actinomycetota > Dietzia)
Projected from a reference pathway through KEGG orthologs, so not all of it need apply to this organism.
Class: Metabolism > Carbohydrate metabolism

GABA (gamma-Aminobutyrate) shunt (module M00027, partly present)
1) L-Glutamate => 4-Aminobutanoate. Reaction R00261. No gene is listed for this step.
2) 4-Aminobutanoate <=> Succinate semialdehyde. 4-Aminobutanoate + 2-Oxoglutarate <=> Succinate semialdehyde + L-Glutamate (R01648, EC 2.6.1.19). Catalysed by 4-aminobutyrate aminotransferase: BJL86_3197.
3) Succinate semialdehyde => Succinate. Succinate semialdehyde + NAD+ + H2O <=> Succinate + NADH + H+ (R00713, EC 1.2.1.16). Catalysed by succinate-semialdehyde dehydrogenase / glutarate-semialdehyde dehydrogenase: BJL86_0115, BJL86_0184, BJL86_3195. Alternatively: Succinate semialdehyde + NADP+ + H2O <=> Succinate + NADPH + H+ (R00714, EC 1.2.1.16, 1.2.1.79). Catalysed by succinate-semialdehyde dehydrogenase / glutarate-semialdehyde dehydrogenase: BJL86_0115, BJL86_0184, BJL86_3195.

Further reactions
* Acetyl-CoA <=> Acetoacetyl-CoA. 2 Acetyl-CoA <=> CoA + Acetoacetyl-CoA (R00238, EC 2.3.1.9). Catalysed by acetyl-CoA C-acetyltransferase: BJL86_0459, BJL86_0623, BJL86_0816, BJL86_1197, BJL86_1974, BJL86_2143, BJL86_2992, BJL86_3093.
* Acetoacetyl-CoA + Acetyl-CoA => (S)-3-Hydroxy-3-methylglutaryl-CoA. (S)-3-Hydroxy-3-methylglutaryl-CoA + CoA <=> Acetyl-CoA + H2O + Acetoacetyl-CoA (R01978, EC 2.3.3.10). Catalysed by hydroxymethylglutaryl-CoA synthase: BJL86_0268.
* Acetoacetate <=> Acetoacetyl-CoA. Succinyl-CoA + Acetoacetate <=> Succinate + Acetoacetyl-CoA (R00410, EC 2.8.3.5). Catalysed by 3-oxoacid CoA-transferase subunit A: BJL86_1194; 3-oxoacid CoA-transferase subunit B: BJL86_1193.
* Acetoacetate => Acetoacetyl-CoA. ATP + Acetoacetate + CoA <=> AMP + Diphosphate + Acetoacetyl-CoA (R01357, EC 6.2.1.16). Catalysed by acetoacetyl-CoA synthetase: BJL86_2288.
* Succinate <=> Fumarate. Quinone + Succinate <=> Hydroquinone + Fumarate (R02164, EC 1.3.5.1). Catalysed by succinate dehydrogenase flavoprotein subunit: BJL86_0993; succinate dehydrogenase iron-sulfur subunit: BJL86_0992; succinate dehydrogenase cytochrome b subunit: BJL86_0995; succinate dehydrogenase membrane anchor subunit: BJL86_0994.
* Pyruvate => (S)-2-Acetolactate. (S)-2-Acetolactate + CO2 <=> 2 Pyruvate (R00226, EC 2.2.1.6). Catalysed by acetolactate synthase I/II/III large subunit: BJL86_1948; acetolactate synthase I/III small subunit: BJL86_1947.
* Pyruvate => Acetyl-CoA. 2 Reduced ferredoxin + Acetyl-CoA + CO2 + 2 H+ <=> 2 Oxidized ferredoxin + Pyruvate + CoA (R01196, EC 1.2.7.11). Catalysed by 2-oxoglutarate/2-oxoacid ferredoxin oxidoreductase subunit alpha: BJL86_0579; 2-oxoglutarate/2-oxoacid ferredoxin oxidoreductase subunit beta: BJL86_0578.
* Butanal => Butanoyl-CoA. Butanal + CoA + NAD+ <=> Butanoyl-CoA + NADH + H+ (R01172, EC 1.2.1.10). Catalysed by acetaldehyde dehydrogenase: BJL86_0686.
* Crotonoyl-CoA <=> (S)-3-Hydroxybutanoyl-CoA. (S)-3-Hydroxybutanoyl-CoA <=> Crotonoyl-CoA + H2O (R03026, EC 4.2.1.150, 4.2.1.17). Catalysed by enoyl-CoA hydratase: BJL86_0807; short-chain-enoyl-CoA hydratase: BJL86_0689; 3-hydroxyacyl-CoA dehydrogenase / enoyl-CoA hydratase / 3-hydroxybutyryl-CoA epimerase: BJL86_0460, BJL86_0624, BJL86_0817.
* (S)-3-Hydroxybutanoyl-CoA <=> Acetoacetyl-CoA. (S)-3-Hydroxybutanoyl-CoA + NAD+ <=> Acetoacetyl-CoA + NADH + H+ (R01975, EC 1.1.1.35). Catalysed by 3-hydroxyacyl-CoA dehydrogenase / enoyl-CoA hydratase / 3-hydroxybutyryl-CoA epimerase: BJL86_0460, BJL86_0624, BJL86_0817.
* (S)-3-Hydroxybutanoyl-CoA <=> Acetoacetyl-CoA. (S)-3-Hydroxybutanoyl-CoA + NADP+ <=> Acetoacetyl-CoA + NADPH + H+ (R01976, EC 1.1.1.157). Catalysed by 3-hydroxybutyryl-CoA dehydrogenase: BJL86_0688, BJL86_2731.
* (S)-3-Hydroxybutanoyl-CoA <=> (R)-3-Hydroxybutanoyl-CoA (R03276, EC 5.1.2.3). Catalysed by 3-hydroxyacyl-CoA dehydrogenase / enoyl-CoA hydratase / 3-hydroxybutyryl-CoA epimerase: BJL86_0460, BJL86_0624, BJL86_0817.
